# alpha-Linolenic acid metabolism - Thalassospira lucentensis
KEGG pathway tlu00592
Organism: Thalassospira lucentensis (Prokaryotes > Bacteria > Alphaproteobacteria > Thalassospira)
Genes are placed on KEGG's reference pathway by orthology. The organism may not use every step.
Class: Metabolism > Lipid metabolism

## Reactions
  3-Oxo-OPC8-CoA => OPC6-CoA. OPC6-CoA + Acetyl-CoA <=> CoA + 3-Oxo-OPC8-CoA (R07891, EC 2.3.1.16). Catalysed by acetyl-CoA acyltransferase: R1T41_06870.
  3-Oxo-OPC6-CoA => OPC4-CoA. OPC4-CoA + Acetyl-CoA <=> CoA + 3-Oxo-OPC6-CoA (R07895, EC 2.3.1.16). Catalysed by acetyl-CoA acyltransferase: R1T41_06870.
  3-Oxo-OPC4-CoA => (+)-7-Isojasmonic acid CoA. (+)-7-Isojasmonic acid CoA + Acetyl-CoA <=> CoA + 3-Oxo-OPC4-CoA (R07899, EC 2.3.1.16). Catalysed by acetyl-CoA acyltransferase: R1T41_06870.
